Base excision repair - Sorex fumeus (smoky shrew)
KEGG pathway sfum03410
Organism: Sorex fumeus (smoky shrew) (Eukaryotes > Animals > Mammals > Eulipotyphla)
Genes are placed on KEGG's reference pathway by orthology. The organism may not use every step.
Class: Genetic Information Processing > Replication and repair

Base excision repair (BER) is the predominant DNA damage repair pathway for the processing of small base lesions, derived from oxidation and alkylation damages. BER is normally defined as DNA repair initiated by lesion-specific DNA glycosylases and completed by either of the two sub-pathways: short-patch BER where only one nucleotide is replaced and long-patch BER where 2-13 nucleotides are replaced. Each sub-pathway of BER relies on the formation of protein complexes that assemble at the site of the DNA lesion and facilitate repair in a coordinated fashion. This process of complex formation appears to provide an increase in specificity and efficiency to the BER pathway, thereby facilitating the maintenance of genome integrity by preventing the accumulation of highly toxic repair intermediates.

## Genes
  POLE (130024785): (RefSeq) DNA polymerase epsilon catalytic subunit A [K02324; EC 2.7.7.7]
  POLE2 (130041873): (RefSeq) DNA polymerase epsilon subunit 2 isoform X1 [K02325; EC 2.7.7.7]
  POLE3 (130018826): (RefSeq) DNA polymerase epsilon subunit 3 [K02326; EC 2.7.7.7]
  POLD1 (130043553): (RefSeq) DNA polymerase delta catalytic subunit [K02327; EC 2.7.7.7]
  POLD2 (130022686): DNA polymerase delta subunit 2 [K02328]
  POLB (130026084): (RefSeq) DNA polymerase beta [K02330; EC 2.7.7.7, 4.2.99.-]
  POLG (130023343): (RefSeq) DNA polymerase subunit gamma-1 [K02332; EC 2.7.7.7]
  POLG2 (130035734): DNA polymerase gamma 2 [K02333]
  POLD3 (130025057): DNA polymerase delta subunit 3 [K03504]
  POLD4 (130040060): DNA polymerase delta subunit 4 [K03505]
  POLE4 (130024143): (RefSeq) DNA polymerase epsilon subunit 4 [K03506; EC 2.7.7.7]
  130027989: LOW QUALITY PROTEIN: DNA polymerase lambda-like [K03512; EC 2.7.7.7, 4.2.99.-]
  POLL (130029481): (RefSeq) DNA polymerase lambda isoform X1 [K03512; EC 2.7.7.7, 4.2.99.-]
  MUTYH (130039089): (RefSeq) adenine DNA glycosylase [K03575; EC 3.2.2.31]
  UNG (130023917): (RefSeq) uracil-DNA glycosylase [K03648; EC 3.2.2.27]
  MPG (130043003): (RefSeq) DNA-3-methyladenine glycosylase [K03652; EC 3.2.2.21]
  OGG1 (130037822): (RefSeq) N-glycosylase\/DNA lyase isoform X1 [K03660; EC 3.2.2.-, 4.2.99.18]
  FEN1 (130040032): flap endonuclease-1 [K04799; EC 3.1.-.-]
  PCNA (130030787): proliferating cell nuclear antigen [K04802]
  PARG (130038582): (RefSeq) poly(ADP-ribose) glycohydrolase [K07759; EC 3.2.1.143]
  PNKP (130043795): (RefSeq) bifunctional polynucleotide phosphatase\/kinase [K08073; EC 3.1.3.32, 2.7.1.78]
  NEIL1 (130036849): (RefSeq) endonuclease 8-like 1 [K10567; EC 3.2.2.-, 4.2.99.18]
  NEIL2 (130023766): (RefSeq) endonuclease 8-like 2 [K10568; EC 3.2.2.-, 4.2.99.18]
  NEIL3 (130023771): (RefSeq) endonuclease 8-like 3 [K10569; EC 3.2.2.-, 4.2.99.18]
  LIG1 (130043623): (RefSeq) DNA ligase 1 isoform X1 [K10747; EC 6.5.1.1, 6.5.1.6, 6.5.1.7]
  RFC1 (130034018): replication factor C subunit 1 [K10754]
  RFC2 (130017519): replication factor C subunit 2/4 [K10755]
  RFC4 (130030043): replication factor C subunit 2/4 [K10755]
  RFC3 (130017240): replication factor C subunit 3/5 [K10756]
  RFC5 (130039146): replication factor C subunit 3/5 [K10756]
  APEX1 (130041805): (RefSeq) DNA-(apurinic or apyrimidinic site) endonuclease [K10771; EC 3.1.11.2]
  NTHL1 (130042969): (RefSeq) endonuclease III-like protein 1 [K10773; EC 3.2.2.-, 4.2.99.18]
  LIG3 (130035255): (RefSeq) DNA ligase 3 [K10776; EC 6.5.1.1]
  PARP3 (130037648): protein mono-ADP-ribosyltransferase 3/4 [K10798; EC 2.4.2.-]
  PARP4 (130040861): protein mono-ADP-ribosyltransferase 3/4 [K10798; EC 2.4.2.-]
  SMUG1 (130029252): single-strand selective monofunctional uracil DNA glycosylase [K10800; EC 3.2.2.-]
  MBD4 (130037441): methyl-CpG-binding domain protein 4 [K10801; EC 3.2.2.-]
  130031065: high mobility group protein B1-like [K10802]
  XRCC1 (130044376): DNA-repair protein XRCC1 [K10803]
  TDP1 (130041608): tyrosyl-DNA phosphodiesterase 1 [K10862; EC 3.1.4.-]
  APTX (130026380): (RefSeq) aprataxin [K10863; EC 3.6.1.70, 3.6.1.71, 3.6.1.72]
  ADPRS (130031794): (RefSeq) ADP-ribosylhydrolase ARH3 [K11687; EC 3.2.1.143]
  TDG (130025446): (RefSeq) G\/T mismatch-specific thymine DNA glycosylase [K20813; EC 3.2.2.29]
  PARP1 (130042036): (RefSeq) poly [ADP-ribose] polymerase 1 [K24070; EC 2.4.2.30]
  PARP2 (130041802): (RefSeq) poly [ADP-ribose] polymerase 2 [K28005; EC 2.4.2.30]
